arachidonate biosynthesis IV (8-detaturase, lower eukaryotes)

Organism: Theobroma cacao
Source: CocoaCyc enzyme list, placed on PMN pathways by enzyme name (computationally predicted pathway/genome database)

Reactions in order:
1. malonyl-CoA + linoleoyl-CoA + H+ => (11Z,14Z)-3-oxoicosadienoyl-CoA + CO2 + coenzyme A (EC 2.3.1.199; RXN-16094)
   no enzyme is linked to this step in the database
2. (11Z,14Z)-3-oxoicosadienoyl-CoA + NADPH + H+ => (3R)-hydroxy-(11Z,14Z)-icosa-11,14-dienoyl-CoA + NADP+ (EC 1.1.1.330; RXN-16095)
   no enzyme is linked to this step in the database
3. (3R)-hydroxy-(11Z,14Z)-icosa-11,14-dienoyl-CoA => (2E, 11Z,14Z)-icosa-2,11,14-trienoyl-CoA + H2O (EC 4.2.1.134; RXN-16096)
   no enzyme is linked to this step in the database
4. (2E, 11Z,14Z)-icosa-2,11,14-trienoyl-CoA + NADPH + H+ => (11Z,14Z)-icosa-11,14-dienoyl-CoA + NADP+ (EC 1.3.1.93; RXN-16097)
   no enzyme is linked to this step in the database
5. (11Z,14Z)-icosa-11,14-dienoyl-CoA + a glycerolipid => a [glycerolipid]-(11Z,14Z)-icosa-11,14-dienoate + coenzyme A (EC 2.3.1; RXN-16098)
   no enzyme is linked to this step in the database
6. a [glycerolipid]-(11Z,14Z)-icosa-11,14-dienoate + dioxygen + 2 ferrocytochrome b5 + 2 H+ => a [glycerolipid]-di-homo-γ-linolenate + 2 H2O + 2 ferricytochrome b5 (EC 1.14.19.4; RXN-16099)
   enzyme: icosadienoyl-lipid 8-desaturase, encoded by Thecc.09G054800
7. a [glycerolipid]-di-homo-γ-linolenate + 2 ferrocytochrome b5 + dioxygen + 2 H+ => a [glycerolipid]-arachidonate + 2 ferricytochrome b5 + 2 H2O (EC 1.14.19.30; RXN-8346)
   no enzyme is linked to this step in the database

Genes (1): Thecc.09G054800

Identifier: PWY-7601
Pathway class: Arachidonate Biosynthesis
Evidence in the reference record: computational

Summary (from the reference record of this pathway):
Summary from MetaCyc:

General Background

Long-chain polyunsaturated fatty acids (PUFAs) are fatty acid that have 13 or more carbon atoms and contain more than one double bond in their backbone. Mammals require PUFAs, and most can convert certain PUFAs to other forms, but all mammals depend on certain PUFAs in their diet. Those are called essential fatty acids, and are classified as either ω3 or ω6 fatty acids, depending on the distance of the last double bond from the end of the molecule.

PUFAs are not commonly found in higher plants, which typically produce saturated and mono-unsaturated long chain fatty acids as common constituents of their lipids. They are produced by many algae, lower ukaryotes, mosses and ferns, where they are found in all major glycerol lipids and represent major constituents of membranes [PMID 16728405]. They are also produced by some marine bacteria that are adapted to cold temperatures and high pressure.

Arachidonate (arachidonic acid) is a polyunsaturated ω-6 fatty acid with a 20-carbon chain and four cis-double bonds. It is produced de novo at high levels by mosses, by some lower eukaryotes (e.g. Euglena), and by some marine bacteria adapted to low temperatures and high pressures.

About this Pathway

The most common arachidonate synthesis pathway is the 6-desaturase/Δ6-elongase pathway, in which linoleate is first desaturated by a 6-desaturase to yield γ-linolenate, followed by a Δ6-elongation to produce di-homo-γ-linolenate and a second desaturation by a 5-desaturase to form arachidonate (see for example arachidonate biosynthesis I (6-desaturase, lower eukaryotes)). However, some of the organisms that produce arachidonate lack a 6-desaturase and utilize an alternative pathway that includes a Δ9 elongase and an 8-desaturase, as described in this pathway [PMID 10328826].

The Δ8 pathway has been described in the ciliated protozoan Tetrahymena pyriformis [PMID 5961271], in the soil amoebae Acanthamoeba sp. [PMID 4309952], in euglenoid species [PMID 14216427] and in the microalga Rebecca salina [PMID 17291553]. Interestingly, it has also been described in rat and human testis ([PMID 588579, 459715], but not in healthy breast tissue or brain.

See also icosapentaenoate biosynthesis V (8-desaturase, lower eukaryotes).
